Cell cycle organisation > DNA replication > telomere replication
Brachypodium distachyon, MapMan bin assignment (PLAZA 5.0)

Identifier: 13.2.5
Parent bin: Cell cycle organisation > DNA replication
Child terms with annotated genes: Cell cycle organisation > DNA replication > telomere replication > telomerase ribonucleoprotein complex (3); Cell cycle organisation > DNA replication > telomere replication > telomere integrity maintenance complex (3); Cell cycle organisation > DNA replication > telomere replication > telomeric dsDNA-binding protein (10)

Cell cycle organisation > DNA replication > telomere replication > telomerase ribonucleoprotein complex (3):
- LOC100829262 (protection of telomeres protein 1b)
- LOC100830375 (telomerase reverse transcriptase)
- LOC100838593 (armadillo repeat-containing protein 6)

Cell cycle organisation > DNA replication > telomere replication > telomere integrity maintenance complex (3):
LOC100833920, LOC100835142, LOC104581721

Cell cycle organisation > DNA replication > telomere replication > telomeric dsDNA-binding protein (10):
- LOC100846611 (uncharacterized LOC100846611)
- LOC104583657 (uncharacterized LOC104583657)
- LOC100834855 (uncharacterized LOC100834855)
- LOC100830660 (telomere repeat-binding protein 5)
- LOC100830298 (uncharacterized LOC100830298)
- LOC100830030 (uncharacterized LOC100830030)
- LOC106866469 (uncharacterized LOC106866469)
- LOC100845207 (telomere-binding protein 1)
- LOC100826621 (uncharacterized LOC100826621)
- LOC100834090 (telomere-binding protein 1)
